# Cell cycle organisation > DNA replication > maturation

Organism: Chara braunii
Source: MapMan bin assignment (PLAZA 5.0)

Cell cycle organisation > DNA replication > maturation > ribonuclease H2 complex (4):
CBR_g23989 CBR_g23991 CBR_g29781 CBR_g39953

Cell cycle organisation > DNA replication > maturation > flap structure-specific endonuclease (FEN1) (1):
CBR_g39652

Cell cycle organisation > DNA replication > maturation > DNA ligase (LIG1) (1):
CBR_g45434

Cell cycle organisation > DNA replication > maturation > auxiliary factor (JHS1/DNA2) (1):
CBR_g41486

Identifier: 13.2.4
Parent bin: Cell cycle organisation > DNA replication
Child terms with annotated genes: Cell cycle organisation > DNA replication > maturation > ribonuclease H2 complex (4); Cell cycle organisation > DNA replication > maturation > flap structure-specific endonuclease (FEN1) (1); Cell cycle organisation > DNA replication > maturation > DNA ligase (LIG1) (1); Cell cycle organisation > DNA replication > maturation > auxiliary factor (JHS1/DNA2) (1)
